Organism: Hyperthermus butylicus DSM 5456. Proteins placed by automatic annotation (unreviewed entries).

Sub-pathway: NAD(+) from nicotinamide D-ribonucleotide
Step 1 of 1: nicotinamide-nucleotide adenylyltransferase (EC 2.7.7.1). Genes: Hbut_1211 (A2BM34), Hbut_1560 (A2BN20)
  beta-nicotinamide D-ribonucleotide + ATP + H(+) = diphosphate + NAD(+) [RHEA:21360]

Sub-pathway: iminoaspartate from L-aspartate (dehydrogenase route)
Step 1 of 1: aspartate dehydrogenase (EC 1.4.1.21). Genes: nadX (Hbut_0678, A2BKM3)
  L-aspartate + NADP(+) + H2O = oxaloacetate + NH4(+) + NADPH + H(+) [RHEA:11784]
  L-aspartate + NAD(+) + H2O = oxaloacetate + NH4(+) + NADH + H(+) [RHEA:11788]

Sub-pathway: nicotinate D-ribonucleotide from nicotinate
Step 1 of 1: nicotinate phosphoribosyltransferase (EC 6.3.4.21). Genes: Hbut_1124 (A2BLV3)
  5-phospho-alpha-D-ribose 1-diphosphate + nicotinate + ATP + H2O = nicotinate beta-D-ribonucleotide + ADP + phosphate + diphosphate [RHEA:36163]

Sub-pathway: nicotinate D-ribonucleotide from quinolinate
Step 1 of 1: nicotinate-nucleotide diphosphorylase (carboxylating) (EC 2.4.2.19). Genes: Hbut_0679 (A2BKM4)
  nicotinate beta-D-ribonucleotide + CO2 + diphosphate = quinolinate + 5-phospho-alpha-D-ribose 1-diphosphate + 2 H(+) [RHEA:12733]

Not placed at a step:
Other members. Genes: Hbut_0680 (A2BKM5)

Pathway: NAD(+) biosynthesis (cofactor biosynthesis) in Hyperthermus butylicus DSM 5456.
